# TNXA
Organism: Homo sapiens
Evidence: text mining, prediction, high-throughput screens or automatic expansion of pathway diagrams; not curated as such by hand
Identifier: Q16473
Protein name: Putative tenascin-XA

Text-mined or predicted regulation:
- Transcription factors without a cited paper, each regulates transcription of TNXA: E2F1 [PAZAR, DoRothEA confidence D]

Intercellular roles and location: intracellular